EMBL GEMs Comamonas composti DSM 21721: Purine metabolism
Organism: Comamonas composti DSM 21721
3 reactions.
The model file names no subsystems; reactions are grouped by the subsystem or pathway that their identifiers have in BiGG, VMH, KEGG or MetaCyc, so a group may be only a fragment of its pathway.

1. Deoxyadenosine kinase (DADNK), EC 2.7.1.76
   ATP + Deoxyadenosine => ADP + DAMP + H+  (cytosol)

2. Deoxyguanosine kinase (DGNSK), EC 2.7.1.113, 2.7.1.145, 2.7.1.74
   ATP + Deoxyguanosine => ADP + DGMP + H+  (cytosol)

3. Gnnuc (GNNUC), EC 3.2.2.8
   Guanosine + H2O => Guanine + D-Ribose  (cytosol)